Lipid metabolism > lipid degradation > fatty acid degradation > auxiliary degradation activities > dodecenoyl-CoA isomerase
Zoysia japonica ssp. nagirizaki, MapMan bin assignment (PLAZA 5.0)

Identifier: 5.7.3.5.1
Parent bin: Lipid metabolism > lipid degradation > fatty acid degradation > auxiliary degradation activities

Genes assigned to this bin (1):
- Zjn_sc00027.1.g03950.1.sm.mk
